Organism: Trifolium pratense
Source: PlantRegMap (part 2 of 2)
Method: promoter scan with the factor's binding motif, no further support

Genes with the motif in their promoter, continued:
Tp57577_TGAC_v2_gene26802, Tp57577_TGAC_v2_gene17952, Tp57577_TGAC_v2_gene4679, Tp57577_TGAC_v2_gene33626, Tp57577_TGAC_v2_gene16006, Tp57577_TGAC_v2_gene31568, Tp57577_TGAC_v2_gene31857, Tp57577_TGAC_v2_gene40153, Tp57577_TGAC_v2_gene6215, Tp57577_TGAC_v2_gene991, Tp57577_TGAC_v2_gene14401, Tp57577_TGAC_v2_gene12782, Tp57577_TGAC_v2_gene35406, Tp57577_TGAC_v2_gene30939, Tp57577_TGAC_v2_gene1718, Tp57577_TGAC_v2_gene22925, Tp57577_TGAC_v2_gene27525, Tp57577_TGAC_v2_gene19845, Tp57577_TGAC_v2_gene13908, Tp57577_TGAC_v2_gene8466, Tp57577_TGAC_v2_gene35707, Tp57577_TGAC_v2_gene34030, Tp57577_TGAC_v2_gene30798, Tp57577_TGAC_v2_gene29685, Tp57577_TGAC_v2_gene11664,
Tp57577_TGAC_v2_gene347, Tp57577_TGAC_v2_gene28012, Tp57577_TGAC_v2_gene19148, Tp57577_TGAC_v2_gene17603, Tp57577_TGAC_v2_gene6097, Tp57577_TGAC_v2_gene1177, Tp57577_TGAC_v2_gene6247, Tp57577_TGAC_v2_gene6245, Tp57577_TGAC_v2_gene13124, Tp57577_TGAC_v2_gene27572, Tp57577_TGAC_v2_gene2833, Tp57577_TGAC_v2_gene1739, Tp57577_TGAC_v2_gene30407, Tp57577_TGAC_v2_gene3857, Tp57577_TGAC_v2_gene9607, Tp57577_TGAC_v2_gene18420, Tp57577_TGAC_v2_gene12101, Tp57577_TGAC_v2_gene27886, Tp57577_TGAC_v2_gene33395, Tp57577_TGAC_v2_gene9937, Tp57577_TGAC_v2_gene11005, Tp57577_TGAC_v2_gene20713, Tp57577_TGAC_v2_gene36628, Tp57577_TGAC_v2_gene14193, Tp57577_TGAC_v2_gene27319,
Tp57577_TGAC_v2_gene10950, Tp57577_TGAC_v2_gene13982, Tp57577_TGAC_v2_gene4926, Tp57577_TGAC_v2_gene40448, Tp57577_TGAC_v2_gene9864, Tp57577_TGAC_v2_gene39929, Tp57577_TGAC_v2_gene25962, Tp57577_TGAC_v2_gene22870, Tp57577_TGAC_v2_gene20121, Tp57577_TGAC_v2_gene24940, Tp57577_TGAC_v2_gene6591, Tp57577_TGAC_v2_gene23714, Tp57577_TGAC_v2_gene27619, Tp57577_TGAC_v2_gene22414, Tp57577_TGAC_v2_gene35097, Tp57577_TGAC_v2_gene12081, Tp57577_TGAC_v2_gene17896, Tp57577_TGAC_v2_gene27778, Tp57577_TGAC_v2_gene16958, Tp57577_TGAC_v2_gene20890, Tp57577_TGAC_v2_gene8040, Tp57577_TGAC_v2_gene26244, Tp57577_TGAC_v2_gene5066, Tp57577_TGAC_v2_gene4757, Tp57577_TGAC_v2_gene13515,
Tp57577_TGAC_v2_gene2908, Tp57577_TGAC_v2_gene16064, Tp57577_TGAC_v2_gene40438, Tp57577_TGAC_v2_gene1229, Tp57577_TGAC_v2_gene33840, Tp57577_TGAC_v2_gene25063, Tp57577_TGAC_v2_gene21668, Tp57577_TGAC_v2_gene16757, Tp57577_TGAC_v2_gene22647, Tp57577_TGAC_v2_gene37302, Tp57577_TGAC_v2_gene15182, Tp57577_TGAC_v2_gene21471, Tp57577_TGAC_v2_gene4774, Tp57577_TGAC_v2_gene35637, Tp57577_TGAC_v2_gene32356, Tp57577_TGAC_v2_gene37147, Tp57577_TGAC_v2_gene25186, Tp57577_TGAC_v2_gene16280, Tp57577_TGAC_v2_gene27504, Tp57577_TGAC_v2_gene38925, Tp57577_TGAC_v2_gene29373, Tp57577_TGAC_v2_gene20728, Tp57577_TGAC_v2_gene6337, Tp57577_TGAC_v2_gene25644, Tp57577_TGAC_v2_gene37186,
Tp57577_TGAC_v2_gene36038, Tp57577_TGAC_v2_gene33267, Tp57577_TGAC_v2_gene6354, Tp57577_TGAC_v2_gene20304, Tp57577_TGAC_v2_gene25151, Tp57577_TGAC_v2_gene479, Tp57577_TGAC_v2_gene14602, Tp57577_TGAC_v2_gene28556, Tp57577_TGAC_v2_gene5747, Tp57577_TGAC_v2_gene33035, Tp57577_TGAC_v2_gene36658, Tp57577_TGAC_v2_gene15179, Tp57577_TGAC_v2_gene14112, Tp57577_TGAC_v2_gene12017, Tp57577_TGAC_v2_gene35732, Tp57577_TGAC_v2_gene21263, Tp57577_TGAC_v2_gene33405, Tp57577_TGAC_v2_gene27708, Tp57577_TGAC_v2_gene6205, Tp57577_TGAC_v2_gene6792, Tp57577_TGAC_v2_gene40292, Tp57577_TGAC_v2_gene14972, Tp57577_TGAC_v2_gene18642, Tp57577_TGAC_v2_gene13718, Tp57577_TGAC_v2_gene10336,
Tp57577_TGAC_v2_gene10476, Tp57577_TGAC_v2_gene31435, Tp57577_TGAC_v2_gene15676, Tp57577_TGAC_v2_gene32408, Tp57577_TGAC_v2_gene5238, Tp57577_TGAC_v2_gene7309, Tp57577_TGAC_v2_gene14915, Tp57577_TGAC_v2_gene1887, Tp57577_TGAC_v2_gene7334, Tp57577_TGAC_v2_gene20454, Tp57577_TGAC_v2_gene21027, Tp57577_TGAC_v2_gene32802, Tp57577_TGAC_v2_gene26273, Tp57577_TGAC_v2_gene22629, Tp57577_TGAC_v2_gene24970, Tp57577_TGAC_v2_gene18524, Tp57577_TGAC_v2_gene11169, Tp57577_TGAC_v2_gene18174, Tp57577_TGAC_v2_gene19934, Tp57577_TGAC_v2_gene11393, Tp57577_TGAC_v2_gene21327, Tp57577_TGAC_v2_gene20158, Tp57577_TGAC_v2_gene32068, Tp57577_TGAC_v2_gene19515, Tp57577_TGAC_v2_gene25653,
Tp57577_TGAC_v2_gene36167, Tp57577_TGAC_v2_gene38651, Tp57577_TGAC_v2_gene4868, Tp57577_TGAC_v2_gene13317, Tp57577_TGAC_v2_gene33335, Tp57577_TGAC_v2_gene32195, Tp57577_TGAC_v2_gene18755, Tp57577_TGAC_v2_gene11963, Tp57577_TGAC_v2_gene15167, Tp57577_TGAC_v2_gene29433, Tp57577_TGAC_v2_gene14844, Tp57577_TGAC_v2_gene3899, Tp57577_TGAC_v2_gene40440, Tp57577_TGAC_v2_gene37866, Tp57577_TGAC_v2_gene34450, Tp57577_TGAC_v2_gene21488, Tp57577_TGAC_v2_gene11562, Tp57577_TGAC_v2_gene36514, Tp57577_TGAC_v2_gene12080, Tp57577_TGAC_v2_gene39493, Tp57577_TGAC_v2_gene29312, Tp57577_TGAC_v2_gene13413, Tp57577_TGAC_v2_gene21647, Tp57577_TGAC_v2_gene31285, Tp57577_TGAC_v2_gene29699,
Tp57577_TGAC_v2_gene8090, Tp57577_TGAC_v2_gene31755, Tp57577_TGAC_v2_gene37967, Tp57577_TGAC_v2_gene38108, Tp57577_TGAC_v2_gene10070, Tp57577_TGAC_v2_gene9804, Tp57577_TGAC_v2_gene32590, Tp57577_TGAC_v2_gene8296, Tp57577_TGAC_v2_gene1484, Tp57577_TGAC_v2_gene4315, Tp57577_TGAC_v2_gene29866, Tp57577_TGAC_v2_gene21898, Tp57577_TGAC_v2_gene29947, Tp57577_TGAC_v2_gene34132, Tp57577_TGAC_v2_gene3390, Tp57577_TGAC_v2_gene32644, Tp57577_TGAC_v2_gene1584, Tp57577_TGAC_v2_gene8268, Tp57577_TGAC_v2_gene34019, Tp57577_TGAC_v2_gene22146, Tp57577_TGAC_v2_gene35803, Tp57577_TGAC_v2_gene33970, Tp57577_TGAC_v2_gene39801, Tp57577_TGAC_v2_gene25254, Tp57577_TGAC_v2_gene40285,
Tp57577_TGAC_v2_gene9077, Tp57577_TGAC_v2_gene8715, Tp57577_TGAC_v2_gene9590, Tp57577_TGAC_v2_gene2409, Tp57577_TGAC_v2_gene1402, Tp57577_TGAC_v2_gene37730, Tp57577_TGAC_v2_gene23832, Tp57577_TGAC_v2_gene4966, Tp57577_TGAC_v2_gene40216, Tp57577_TGAC_v2_gene34310, Tp57577_TGAC_v2_gene9861, Tp57577_TGAC_v2_gene16003, Tp57577_TGAC_v2_gene10436, Tp57577_TGAC_v2_gene39257, Tp57577_TGAC_v2_gene9344, Tp57577_TGAC_v2_gene2689, Tp57577_TGAC_v2_gene1230, Tp57577_TGAC_v2_gene369, Tp57577_TGAC_v2_gene21626, Tp57577_TGAC_v2_gene14204, Tp57577_TGAC_v2_gene5204, Tp57577_TGAC_v2_gene8745, Tp57577_TGAC_v2_gene28292, Tp57577_TGAC_v2_gene4510, Tp57577_TGAC_v2_gene38936,
Tp57577_TGAC_v2_gene30452, Tp57577_TGAC_v2_gene31348, Tp57577_TGAC_v2_gene825, Tp57577_TGAC_v2_gene18970, Tp57577_TGAC_v2_gene34010, Tp57577_TGAC_v2_gene13915, Tp57577_TGAC_v2_gene39797, Tp57577_TGAC_v2_gene20789, Tp57577_TGAC_v2_gene18590, Tp57577_TGAC_v2_gene32630, Tp57577_TGAC_v2_gene30189, Tp57577_TGAC_v2_gene27532, Tp57577_TGAC_v2_gene20089, Tp57577_TGAC_v2_gene18598, Tp57577_TGAC_v2_gene37264, Tp57577_TGAC_v2_gene14892, Tp57577_TGAC_v2_gene27956, Tp57577_TGAC_v2_gene28044, Tp57577_TGAC_v2_gene36541, Tp57577_TGAC_v2_gene13256, Tp57577_TGAC_v2_gene961, Tp57577_TGAC_v2_gene399, Tp57577_TGAC_v2_gene17061, Tp57577_TGAC_v2_gene29031, Tp57577_TGAC_v2_gene12088,
Tp57577_TGAC_v2_gene34459, Tp57577_TGAC_v2_gene8043, Tp57577_TGAC_v2_gene27376, Tp57577_TGAC_v2_gene30438, Tp57577_TGAC_v2_gene14595, Tp57577_TGAC_v2_gene1362, Tp57577_TGAC_v2_gene1625, Tp57577_TGAC_v2_gene26497, Tp57577_TGAC_v2_gene10924, Tp57577_TGAC_v2_gene6765, Tp57577_TGAC_v2_gene5929, Tp57577_TGAC_v2_gene36388, Tp57577_TGAC_v2_gene30544, Tp57577_TGAC_v2_gene23875, Tp57577_TGAC_v2_gene750, Tp57577_TGAC_v2_gene24600, Tp57577_TGAC_v2_gene13132, Tp57577_TGAC_v2_gene29183, Tp57577_TGAC_v2_gene23830, Tp57577_TGAC_v2_gene33947, Tp57577_TGAC_v2_gene7345, Tp57577_TGAC_v2_gene12186, Tp57577_TGAC_v2_gene32716, Tp57577_TGAC_v2_gene20466, Tp57577_TGAC_v2_gene21324,
Tp57577_TGAC_v2_gene14703, Tp57577_TGAC_v2_gene16813, Tp57577_TGAC_v2_gene34942, Tp57577_TGAC_v2_gene4714, Tp57577_TGAC_v2_gene31540, Tp57577_TGAC_v2_gene34531, Tp57577_TGAC_v2_gene13051, Tp57577_TGAC_v2_gene25740, Tp57577_TGAC_v2_gene17940, Tp57577_TGAC_v2_gene32035, Tp57577_TGAC_v2_gene23896, Tp57577_TGAC_v2_gene3365, Tp57577_TGAC_v2_gene10805, Tp57577_TGAC_v2_gene39239, Tp57577_TGAC_v2_gene35968, Tp57577_TGAC_v2_gene14159, Tp57577_TGAC_v2_gene14614, Tp57577_TGAC_v2_gene34832, Tp57577_TGAC_v2_gene32806, Tp57577_TGAC_v2_gene10350, Tp57577_TGAC_v2_gene8316, Tp57577_TGAC_v2_gene23097, Tp57577_TGAC_v2_gene33181, Tp57577_TGAC_v2_gene6897, Tp57577_TGAC_v2_gene30010,
Tp57577_TGAC_v2_gene13077, Tp57577_TGAC_v2_gene12703, Tp57577_TGAC_v2_gene3832, Tp57577_TGAC_v2_gene14055, Tp57577_TGAC_v2_gene8834, Tp57577_TGAC_v2_gene37313, Tp57577_TGAC_v2_gene27146, Tp57577_TGAC_v2_gene4771, Tp57577_TGAC_v2_gene36067, Tp57577_TGAC_v2_gene40841, Tp57577_TGAC_v2_gene15194, Tp57577_TGAC_v2_gene8566, Tp57577_TGAC_v2_gene11224, Tp57577_TGAC_v2_gene6256, Tp57577_TGAC_v2_gene19446, Tp57577_TGAC_v2_gene23612, Tp57577_TGAC_v2_gene5231, Tp57577_TGAC_v2_gene38655, Tp57577_TGAC_v2_gene17789, Tp57577_TGAC_v2_gene26516, Tp57577_TGAC_v2_gene36417, Tp57577_TGAC_v2_gene38454, Tp57577_TGAC_v2_gene3109, Tp57577_TGAC_v2_gene40739, Tp57577_TGAC_v2_gene1062,
Tp57577_TGAC_v2_gene11317, Tp57577_TGAC_v2_gene28197, Tp57577_TGAC_v2_gene3968, Tp57577_TGAC_v2_gene27261, Tp57577_TGAC_v2_gene36712, Tp57577_TGAC_v2_gene30353, Tp57577_TGAC_v2_gene32446, Tp57577_TGAC_v2_gene13571, Tp57577_TGAC_v2_gene21843, Tp57577_TGAC_v2_gene34034, Tp57577_TGAC_v2_gene23395, Tp57577_TGAC_v2_gene30201, Tp57577_TGAC_v2_gene13, Tp57577_TGAC_v2_gene39606, Tp57577_TGAC_v2_gene28243, Tp57577_TGAC_v2_gene6148, Tp57577_TGAC_v2_gene27875, Tp57577_TGAC_v2_gene40075, Tp57577_TGAC_v2_gene14097, Tp57577_TGAC_v2_gene24714, Tp57577_TGAC_v2_gene37560, Tp57577_TGAC_v2_gene40172, Tp57577_TGAC_v2_gene14393, Tp57577_TGAC_v2_gene12241, Tp57577_TGAC_v2_gene8746,
Tp57577_TGAC_v2_gene5378, Tp57577_TGAC_v2_gene20347, Tp57577_TGAC_v2_gene11849, Tp57577_TGAC_v2_gene12439, Tp57577_TGAC_v2_gene15544, Tp57577_TGAC_v2_gene31549, Tp57577_TGAC_v2_gene29343, Tp57577_TGAC_v2_gene34991, Tp57577_TGAC_v2_gene15704, Tp57577_TGAC_v2_gene40801, Tp57577_TGAC_v2_gene37405, Tp57577_TGAC_v2_gene7808, Tp57577_TGAC_v2_gene31798, Tp57577_TGAC_v2_gene29760, Tp57577_TGAC_v2_gene14718, Tp57577_TGAC_v2_gene13619, Tp57577_TGAC_v2_gene23133, Tp57577_TGAC_v2_gene22957, Tp57577_TGAC_v2_gene7671, Tp57577_TGAC_v2_gene36626, Tp57577_TGAC_v2_gene32873, Tp57577_TGAC_v2_gene21201, Tp57577_TGAC_v2_gene35814, Tp57577_TGAC_v2_gene32830, Tp57577_TGAC_v2_gene4917,
Tp57577_TGAC_v2_gene32188, Tp57577_TGAC_v2_gene23341, Tp57577_TGAC_v2_gene7280, Tp57577_TGAC_v2_gene4705, Tp57577_TGAC_v2_gene18600, Tp57577_TGAC_v2_gene15057, Tp57577_TGAC_v2_gene6137, Tp57577_TGAC_v2_gene32348, Tp57577_TGAC_v2_gene38916, Tp57577_TGAC_v2_gene11943, Tp57577_TGAC_v2_gene31594, Tp57577_TGAC_v2_gene27906, Tp57577_TGAC_v2_gene19673, Tp57577_TGAC_v2_gene5003, Tp57577_TGAC_v2_gene15799, Tp57577_TGAC_v2_gene20934, Tp57577_TGAC_v2_gene14109, Tp57577_TGAC_v2_gene17918, Tp57577_TGAC_v2_gene21297, Tp57577_TGAC_v2_gene14114, Tp57577_TGAC_v2_gene39772, Tp57577_TGAC_v2_gene2498, Tp57577_TGAC_v2_gene22946, Tp57577_TGAC_v2_gene37723, Tp57577_TGAC_v2_gene37960,
Tp57577_TGAC_v2_gene17532, Tp57577_TGAC_v2_gene17693, Tp57577_TGAC_v2_gene1302, Tp57577_TGAC_v2_gene33465, Tp57577_TGAC_v2_gene38573, Tp57577_TGAC_v2_gene6706, Tp57577_TGAC_v2_gene25382, Tp57577_TGAC_v2_gene24668, Tp57577_TGAC_v2_gene6099, Tp57577_TGAC_v2_gene18641, Tp57577_TGAC_v2_gene7895, Tp57577_TGAC_v2_gene12399, Tp57577_TGAC_v2_gene32157, Tp57577_TGAC_v2_gene30783, Tp57577_TGAC_v2_gene32711, Tp57577_TGAC_v2_gene18116, Tp57577_TGAC_v2_gene23641, Tp57577_TGAC_v2_gene20057, Tp57577_TGAC_v2_gene24421, Tp57577_TGAC_v2_gene16694, Tp57577_TGAC_v2_gene27754, Tp57577_TGAC_v2_gene17478, Tp57577_TGAC_v2_gene6141, Tp57577_TGAC_v2_gene7656, Tp57577_TGAC_v2_gene33519,
Tp57577_TGAC_v2_gene38307, Tp57577_TGAC_v2_gene25044, Tp57577_TGAC_v2_gene31422, Tp57577_TGAC_v2_gene34905, Tp57577_TGAC_v2_gene24915, Tp57577_TGAC_v2_gene13472, Tp57577_TGAC_v2_gene22856, Tp57577_TGAC_v2_gene24877, Tp57577_TGAC_v2_gene28986, Tp57577_TGAC_v2_gene11214, Tp57577_TGAC_v2_gene2165, Tp57577_TGAC_v2_gene8886, Tp57577_TGAC_v2_gene9842, Tp57577_TGAC_v2_gene26797, Tp57577_TGAC_v2_gene10507, Tp57577_TGAC_v2_gene5278, Tp57577_TGAC_v2_gene31067, Tp57577_TGAC_v2_gene20116, Tp57577_TGAC_v2_gene17665, Tp57577_TGAC_v2_gene7882, Tp57577_TGAC_v2_gene15259, Tp57577_TGAC_v2_gene35711, Tp57577_TGAC_v2_gene15130, Tp57577_TGAC_v2_gene27818, Tp57577_TGAC_v2_gene35989,
Tp57577_TGAC_v2_gene15561, Tp57577_TGAC_v2_gene28023, Tp57577_TGAC_v2_gene8653, Tp57577_TGAC_v2_gene11183, Tp57577_TGAC_v2_gene36899, Tp57577_TGAC_v2_gene8132, Tp57577_TGAC_v2_gene17887, Tp57577_TGAC_v2_gene23806, Tp57577_TGAC_v2_gene37525, Tp57577_TGAC_v2_gene25716, Tp57577_TGAC_v2_gene35772, Tp57577_TGAC_v2_gene6726, Tp57577_TGAC_v2_gene37901, Tp57577_TGAC_v2_gene24277, Tp57577_TGAC_v2_gene15440, Tp57577_TGAC_v2_gene40461, Tp57577_TGAC_v2_gene21947, Tp57577_TGAC_v2_gene21386, Tp57577_TGAC_v2_gene22440, Tp57577_TGAC_v2_gene34614, Tp57577_TGAC_v2_gene30440, Tp57577_TGAC_v2_gene40272, Tp57577_TGAC_v2_gene30350, Tp57577_TGAC_v2_gene29044, Tp57577_TGAC_v2_gene25661,
Tp57577_TGAC_v2_gene12635, Tp57577_TGAC_v2_gene2073, Tp57577_TGAC_v2_gene25065, Tp57577_TGAC_v2_gene33300, Tp57577_TGAC_v2_gene33134, Tp57577_TGAC_v2_gene24380, Tp57577_TGAC_v2_gene3535, Tp57577_TGAC_v2_gene37667, Tp57577_TGAC_v2_gene29791, Tp57577_TGAC_v2_gene15025, Tp57577_TGAC_v2_gene10611, Tp57577_TGAC_v2_gene17765, Tp57577_TGAC_v2_gene35938, Tp57577_TGAC_v2_gene18249, Tp57577_TGAC_v2_gene18026, Tp57577_TGAC_v2_gene3784, Tp57577_TGAC_v2_gene24074, Tp57577_TGAC_v2_gene39015, Tp57577_TGAC_v2_gene2607, Tp57577_TGAC_v2_gene37306, Tp57577_TGAC_v2_gene19426, Tp57577_TGAC_v2_gene19600, Tp57577_TGAC_v2_gene30325, Tp57577_TGAC_v2_gene25953, Tp57577_TGAC_v2_gene40761,
Tp57577_TGAC_v2_gene5165, Tp57577_TGAC_v2_gene2918, Tp57577_TGAC_v2_gene32497, Tp57577_TGAC_v2_gene14105, Tp57577_TGAC_v2_gene32276, Tp57577_TGAC_v2_gene15759, Tp57577_TGAC_v2_gene28223, Tp57577_TGAC_v2_gene35267, Tp57577_TGAC_v2_gene10948, Tp57577_TGAC_v2_gene35116, Tp57577_TGAC_v2_gene34758, Tp57577_TGAC_v2_gene20618, Tp57577_TGAC_v2_gene494, Tp57577_TGAC_v2_gene2242, Tp57577_TGAC_v2_gene15793, Tp57577_TGAC_v2_gene6666, Tp57577_TGAC_v2_gene7941, Tp57577_TGAC_v2_gene21518, Tp57577_TGAC_v2_gene9488, Tp57577_TGAC_v2_gene23953, Tp57577_TGAC_v2_gene35557, Tp57577_TGAC_v2_gene24942, Tp57577_TGAC_v2_gene9524, Tp57577_TGAC_v2_gene5753, Tp57577_TGAC_v2_gene3144,
Tp57577_TGAC_v2_gene36862, Tp57577_TGAC_v2_gene11413, Tp57577_TGAC_v2_gene34268, Tp57577_TGAC_v2_gene25064, Tp57577_TGAC_v2_gene36898, Tp57577_TGAC_v2_gene14645, Tp57577_TGAC_v2_gene35350, Tp57577_TGAC_v2_gene481, Tp57577_TGAC_v2_gene16845, Tp57577_TGAC_v2_gene35723, Tp57577_TGAC_v2_gene18411, Tp57577_TGAC_v2_gene34288, Tp57577_TGAC_v2_gene9194, Tp57577_TGAC_v2_gene33164, Tp57577_TGAC_v2_gene11681, Tp57577_TGAC_v2_gene4704, Tp57577_TGAC_v2_gene30926, Tp57577_TGAC_v2_gene17509, Tp57577_TGAC_v2_gene29757, Tp57577_TGAC_v2_gene28828, Tp57577_TGAC_v2_gene9632, Tp57577_TGAC_v2_gene24051, Tp57577_TGAC_v2_gene13338, Tp57577_TGAC_v2_gene20749, Tp57577_TGAC_v2_gene20743,
Tp57577_TGAC_v2_gene11581, Tp57577_TGAC_v2_gene22328, Tp57577_TGAC_v2_gene13513, Tp57577_TGAC_v2_gene9173, Tp57577_TGAC_v2_gene26941, Tp57577_TGAC_v2_gene23157, Tp57577_TGAC_v2_gene20748, Tp57577_TGAC_v2_gene28786, Tp57577_TGAC_v2_gene2845, Tp57577_TGAC_v2_gene6468, Tp57577_TGAC_v2_gene8618, Tp57577_TGAC_v2_gene34058, Tp57577_TGAC_v2_gene35226, Tp57577_TGAC_v2_gene11518, Tp57577_TGAC_v2_gene15879, Tp57577_TGAC_v2_gene40586, Tp57577_TGAC_v2_gene17359, Tp57577_TGAC_v2_gene13488, Tp57577_TGAC_v2_gene27702, Tp57577_TGAC_v2_gene38395, Tp57577_TGAC_v2_gene15555, Tp57577_TGAC_v2_gene13183, Tp57577_TGAC_v2_gene7530, Tp57577_TGAC_v2_gene12602, Tp57577_TGAC_v2_gene18416,
Tp57577_TGAC_v2_gene9873, Tp57577_TGAC_v2_gene39708, Tp57577_TGAC_v2_gene35881, Tp57577_TGAC_v2_gene33354, Tp57577_TGAC_v2_gene5384, Tp57577_TGAC_v2_gene28203, Tp57577_TGAC_v2_gene30688, Tp57577_TGAC_v2_gene40166, Tp57577_TGAC_v2_gene18376, Tp57577_TGAC_v2_gene3123, Tp57577_TGAC_v2_gene29814, Tp57577_TGAC_v2_gene13292, Tp57577_TGAC_v2_gene27349

Regulon: Tp57577_TGAC_v2_gene37752 targets
